UDP-alpha-D-glucuronate biosynthesis in Flavobacterium saccharophilum

Class: Nucleotide-sugar biosynthesis. Proteins placed by automatic annotation (unreviewed entries).

Sub-pathway: UDP-alpha-D-glucuronate from UDP-alpha-D-glucose
Step 1 of 1: UDP-glucose 6-dehydrogenase (EC 1.1.1.22). Genes: SAMN05444366_3228 (A0A1M7INW8), SAMN05444366_3718 (A0A1M7KAG7)
  UDP-alpha-D-glucose + 2 NAD(+) + H2O = UDP-alpha-D-glucuronate + 2 NADH + 3 H(+) [RHEA:23596]
